Folate Metabolism in Chitinophaga rupis DSM 21039
Subsystem of EMBL GEMs Chitinophaga rupis DSM 21039, a genome-scale metabolic model of Chitinophaga rupis DSM 21039. It holds 11 reactions and 10 genes.
The model file names no subsystems; reactions are grouped by the subsystem or pathway that their identifiers have in BiGG, VMH, KEGG or MetaCyc, so a group may be only a fragment of its pathway.

1. Alkaline phosphatase  Dihydroneopterin (AKP1), EC 3.1.3.1
   2-Amino-4-hydroxy-6-(erythro-1,2,3-trihydroxypropyl)dihydropteridine triphosphate + 3 H2O -> Dihydroneopterin + 2 H+ + 3 Phosphate  (cytosol)
   Genes: WP_089906384.1

2. Dihydrofolate reductase (DHFOR2)
   7,8-Dihydrofolate + NADP+ <-> NADPH + Folate  (cytosol)
   Genes: WP_089913119.1

3. Glycolaldehyde dehydrogenase (GCALDD), EC 1.2.1.21
   Glycolaldehyde + H2O + NAD+ -> Glycolate + 2 H+ + NADH  (cytosol)
   Genes: WP_089906650.1

4. 2-amino-4-hydroxy-6-hydroxymethyldihydropteridine diphosphokinase (HPPK)
   ATP + 2 Amino 4 hydroxy 6 hydroxymethyl 7 8 dihydropteridine -> AMP + H+ + 2 Amino 4 hydroxy 6 hydroxymethyl 7 8 dihydropteridine diphosphate  (cytosol)
   Genes: WP_089919932.1

5. Dihydropteroate synthase (FOLD3), EC 2.5.1.15
   4-Aminobenzoate + 2 Amino 4 hydroxy 6 hydroxymethyl 7 8 dihydropteridine diphosphate -> Dihydropteroate + Diphosphate  (cytosol)
   Genes: WP_089919932.1 or WP_089921312.1

6. Methylenetetrahydrofolate dehydrogenase (NADP) (MTHFD), EC 1.5.1.5
   5,10-Methylenetetrahydrofolate + NADP+ <-> 5,10-Methenyltetrahydrofolate + NADPH  (cytosol)
   Genes: WP_089917770.1

7. Methenyltetrahydrofolate cyclohydrolase (MTHFC), EC 3.5.4.9
   H2O + 5,10-Methenyltetrahydrofolate <-> 10-Formyltetrahydrofolate + H+  (cytosol)
   Genes: WP_089917770.1

8. Formyltetrahydrofolate deformylase (FTHFD), EC 3.5.1.10
   10-Formyltetrahydrofolate + H2O -> Formate + H+ + 5,6,7,8-Tetrahydrofolate  (cytosol)
   Genes: WP_089913500.1

9. Tetrahydrofolate aminomethyltransferase (THFAT), EC 2.1.2.10
   H2O + 5,10-Methenyltetrahydrofolate -> 5-Formyltetrahydrofolate + H+  (cytosol)
   Genes: WP_089906368.1

10. 5 formethyltetrahydrofolate cyclo ligase (FTHFCL), EC 6.3.3.2
   5-Formyltetrahydrofolate + ATP -> ADP + 5,10-Methenyltetrahydrofolate + Phosphate  (cytosol)
   Genes: WP_089916991.1

11. 5 10 methylenetetrahydrofolatereductase  NADPH (MTHFR3), EC 1.5.1.20
   2 H+ + 5,10-Methylenetetrahydrofolate + NADPH -> 5-Methyltetrahydrofolate + NADP+  (cytosol)
   Genes: WP_089907163.1